Carbohydrate metabolism > starch metabolism > degradation > hydrolysis and phosphorolysis > amylase activities
Brachypodium distachyon, MapMan bin assignment (PLAZA 5.0)

Identifier: 3.2.3.3.1
Parent bin: Carbohydrate metabolism > starch metabolism > degradation > hydrolysis and phosphorolysis
Child terms with annotated genes: Carbohydrate metabolism > starch metabolism > degradation > hydrolysis and phosphorolysis > amylase activities > alpha amylase (5); Carbohydrate metabolism > starch metabolism > degradation > hydrolysis and phosphorolysis > amylase activities > beta amylase (6)

Carbohydrate metabolism > starch metabolism > degradation > hydrolysis and phosphorolysis > amylase activities > alpha amylase (5):
LOC100821502, LOC100824346, LOC100830032, LOC100835083, LOC100845943

Carbohydrate metabolism > starch metabolism > degradation > hydrolysis and phosphorolysis > amylase activities > beta amylase (6):
- Bradi1g25440
- LOC100824427 (beta-amylase 2, chloroplastic)
- LOC100835267 (beta-amylase 2, chloroplastic)
- LOC100841343 (beta-amylase 1, chloroplastic)
- LOC100831927 (beta-amylase)
- LOC100827802 (beta-amylase 3, chloroplastic)
